# Arginine biosynthesis - Cronobacter universalis
KEGG pathway cui00220
Organism: Cronobacter universalis (Prokaryotes > Bacteria > Enterobacteria > Cronobacter)
Projected from a reference pathway through KEGG orthologs, so not all of it need apply to this organism.
Class: Metabolism > Amino acid metabolism

Ornithine biosynthesis, glutamate => ornithine (module M00028, complete in this genome)
(1) L-Glutamate => N-Acetyl-L-glutamate. Acetyl-CoA + L-Glutamate <=> CoA + N-Acetyl-L-glutamate (R00259, EC 2.3.1.1). Catalysed by amino-acid N-acetyltransferase: AFK65_15655.
(2) N-Acetyl-L-glutamate => N-Acetyl-L-glutamate 5-phosphate. ATP + N-Acetyl-L-glutamate <=> ADP + N-Acetyl-L-glutamate 5-phosphate (R02649, EC 2.7.2.8). Catalysed by acetylglutamate kinase: AFK65_00745.
(3) N-Acetyl-L-glutamate 5-phosphate => N-Acetyl-L-glutamate 5-semialdehyde. N-Acetyl-L-glutamate 5-semialdehyde + Orthophosphate + NADP+ <=> N-Acetyl-L-glutamate 5-phosphate + NADPH + H+ (R03443, EC 1.2.1.38). Catalysed by N-acetyl-gamma-glutamyl-phosphate reductase: AFK65_00740.
(4) N-Acetyl-L-glutamate 5-semialdehyde => N-Acetylornithine. N-Acetylornithine + 2-Oxoglutarate <=> N-Acetyl-L-glutamate 5-semialdehyde + L-Glutamate (R02283, EC 2.6.1.11). Catalysed by acetylornithine/N-succinyldiaminopimelate aminotransferase: argD (AFK65_18160).
(5) N-Acetylornithine => L-Ornithine. N-Acetylornithine + H2O <=> Acetate + L-Ornithine (R00669, EC 3.5.1.16). Catalysed by acetylornithine deacetylase: AFK65_00735.

Arginine biosynthesis, ornithine => arginine (module M00844, complete in this genome)
(1) Carbamoyl phosphate + L-Ornithine => L-Citrulline. Carbamoyl phosphate + L-Ornithine <=> Orthophosphate + L-Citrulline (R01398, EC 2.1.3.3). Catalysed by ornithine carbamoyltransferase: AFK65_02535, AFK65_02555.
(2) L-Citrulline + L-Aspartate => N-(L-Arginino)succinate. ATP + L-Citrulline + L-Aspartate <=> AMP + Diphosphate + N-(L-Arginino)succinate (R01954, EC 6.3.4.5). Catalysed by argininosuccinate synthase: AFK65_00750.
(3) N-(L-Arginino)succinate => L-Arginine + Fumarate. N-(L-Arginino)succinate <=> Fumarate + L-Arginine (R01086, EC 4.3.2.1). Catalysed by argininosuccinate lyase: AFK65_00755.

Ornithine-ammonia cycle (module M00978, partly present)
(1) Ammonia => L-Glutamine. ATP + L-Glutamate + Ammonia <=> ADP + Orthophosphate + L-Glutamine (R00253, EC 6.3.1.2). Catalysed by glutamine synthetase: glnA (AFK65_19640).
(2) L-Glutamine => Carbamoyl phosphate. 2 ATP + L-Glutamine + HCO3- + H2O <=> 2 ADP + Orthophosphate + L-Glutamate + Carbamoyl phosphate (R00575, EC 6.3.5.5). Catalysed by carbamoyl-phosphate synthase large subunit: carB (AFK65_03370); carbamoyl-phosphate synthase small subunit: AFK65_03365.
(3) Carbamoyl phosphate => L-Citrulline. Reaction R01398 (AFK65_02535, AFK65_02555), as in step 1 of module M00844.
(4) L-Citrulline => N-(L-Arginino)succinate. Reaction R01954 (AFK65_00750), as in step 2 of module M00844.
(5) N-(L-Arginino)succinate => L-Arginine. Reaction R01086 (AFK65_00755), as in step 3 of module M00844.
(6) L-Arginine => CO2 + Ammonia. Reaction R13308. No gene is listed for this step.

Further reactions
N-Acetyl-L-citrulline => L-Citrulline. N-Acetyl-L-citrulline + H2O <=> Acetate + L-Citrulline (R09107, EC 3.5.1.16). Catalysed by acetylornithine deacetylase: AFK65_00735.
Ammonia <=> Carbamoyl phosphate. ATP + Ammonia + HCO3- <=> ADP + Carbamoyl phosphate + H2O (R00150, EC 2.7.2.2). Catalysed by carbamate kinase: AFK65_02540.
L-Arginine <=> L-Citrulline. L-Arginine + H2O <=> L-Citrulline + Ammonia (R00552, EC 3.5.3.6). Catalysed by arginine deiminase: AFK65_02545.
L-Glutamine => Ammonia. L-Glutamine + H2O <=> L-Glutamate + Ammonia (R00256, EC 3.5.1.2, 6.3.5.5). Catalysed by glutaminase: AFK65_10220; carbamoyl-phosphate synthase large subunit: carB; carbamoyl-phosphate synthase small subunit: AFK65_03365.
Urea <=> Urea-1-carboxylate. ATP + Urea + HCO3- <=> ADP + Orthophosphate + Urea-1-carboxylate (R00774, EC 6.3.4.6). Catalysed by urea/guanidine carboxylase: AFK65_10325.
Urea-1-carboxylate => CO2. Urea-1-carboxylate + H2O <=> 2 CO2 + 2 Ammonia (R00005, EC 3.5.1.54). Catalysed by allophanate hydrolase: AFK65_10330.
2-Oxoglutarate => L-Glutamate. L-Alanine + 2-Oxoglutarate <=> Pyruvate + L-Glutamate (R00258, EC 2.6.1.2). Catalysed by alanine-synthesizing transaminase: AFK65_13715.
2-Oxoglutarate => L-Glutamate. L-Aspartate + 2-Oxoglutarate <=> Oxaloacetate + L-Glutamate (R00355, EC 2.6.1.1). Catalysed by aspartate aminotransferase: AFK65_07095.

Compounds on the reference map, across all species
CO2; Ammonia; L-Glutamate; 2-Oxoglutarate; L-Aspartate; L-Arginine; L-Glutamine; L-Ornithine; Urea; Fumarate; Carbamoyl phosphate; L-Citrulline; N-Acetylornithine; N-Acetyl-L-glutamate; Urea-1-carboxylate; N-Acetyl-L-glutamate 5-semialdehyde; N-(L-Arginino)succinate; N-Acetyl-L-glutamate 5-phosphate; N-Acetyl-L-citrulline; LysW-L-glutamate; LysW-L-glutamyl 5-phosphate; LysW-L-glutamate 5-semialdehyde; LysW-L-ornithine

Modules complete in this genome
Ornithine biosynthesis, glutamate => ornithine (M00028)
Arginine biosynthesis, ornithine => arginine (M00844)

Related pathways
Citrate cycle (TCA cycle); Pyrimidine metabolism; Alanine, aspartate and glutamate metabolism; Arginine and proline metabolism; D-Amino acid metabolism; Nitrogen metabolism
